Organism: Rugamonas rivuli. Proteins placed by automatic annotation (unreviewed entries).

Sub-pathway: 7,8-diaminononanoate from 8-amino-7-oxononanoate (SAM route)
Step 1 of 1: adenosylmethionine--8-amino-7-oxononanoate transaminase (EC 2.6.1.62). Genes: bioA (GEV01_24560, A0A843SPB9)
  (8S)-8-amino-7-oxononanoate + S-adenosyl-L-methionine = S-adenosyl-4-methylsulfanyl-2-oxobutanoate + (7R,8S)-7,8-diammoniononanoate [RHEA:16861]

Sub-pathway: biotin from 7,8-diaminononanoate
Step 1 of 2: dethiobiotin synthase (EC 6.3.3.3). Genes: bioD (GEV01_24550, A0A843SDR9)
  (7R,8S)-7,8-diammoniononanoate + CO2 + ATP = (4R,5S)-dethiobiotin + ADP + phosphate + 3 H(+) [RHEA:15805]
Step 2 of 2: biotin synthase (EC 2.8.1.6). Genes: bioB (GEV01_24545, A0A843SL97)
  (4R,5S)-dethiobiotin + (sulfur carrier)-SH + 2 reduced [2Fe-2S]-[ferredoxin] + 2 S-adenosyl-L-methionine = (sulfur carrier)-H + biotin + 2 5'-deoxyadenosine + 2 L-methionine + 2 oxidized [2Fe-2S]-[ferredoxin] [RHEA:22060]

Not placed at a step:
Member: malonyl-[acyl-carrier protein] O-methyltransferase (EC 2.1.1.197). Genes: bioC (GEV01_13980, A0A843S861)
  malonyl-[ACP] + S-adenosyl-L-methionine = malonyl-[ACP] methyl ester + S-adenosyl-L-homocysteine [RHEA:17105]
Member: 8-amino-7-oxononanoate synthase (EC 2.3.1.47). Genes: bioF (GEV01_24555, A0A843SR54)
  6-carboxyhexanoyl-[ACP] + L-alanine + H(+) = (8S)-8-amino-7-oxononanoate + holo-[ACP] + CO2 [RHEA:42288]

Pathway: biotin biosynthesis (cofactor biosynthesis) in Rugamonas rivuli.
